Organism: Haloferax marisrubri. Proteins placed by automatic annotation (unreviewed entries).

Member: 7,8-didemethyl-8-hydroxy-5-deazariboflavin synthase (EC 4.3.1.32). Genes: cofG (AUR65_009515, A0A2P4NR53)
  5-amino-5-(4-hydroxybenzyl)-6-(D-ribitylimino)-5,6-dihydrouracil + S-adenosyl-L-methionine = 7,8-didemethyl-8-hydroxy-5-deazariboflavin + 5'-deoxyadenosine + L-methionine + NH4(+) + H(+) [RHEA:55204]

Pathway: coenzyme F0 biosynthesis (cofactor biosynthesis) in Haloferax marisrubri.
